# C5-Branched dibasic acid metabolism - Methanococcoides methylutens
KEGG pathway mmet00660
Organism: Methanococcoides methylutens (Prokaryotes > Archaea > Methanobacteriota > Methanococcoides)
Derived from the reference map by orthology, which does not show that the pathway is active here.
Class: Metabolism > Carbohydrate metabolism

Isoleucine biosynthesis, pyruvate => 2-oxobutanoate (module M00535, complete in this genome):
1) Pyruvate => (R)-2-Methylmalate. Acetyl-CoA + Pyruvate + H2O <=> (R)-2-Methylmalate + CoA (R07399, EC 2.3.3.21). Catalysed by (R)-citramalate synthase: MCMEM_1395.
2) (R)-2-Methylmalate <=> 2-Methylmaleate. (R)-2-Methylmalate <=> 2-Methylmaleate + H2O (R03896, EC 4.2.1.35). Catalysed by 3-isopropylmalate/(R)-2-methylmalate dehydratase large subunit: MCMEM_0112; 3-isopropylmalate/(R)-2-methylmalate dehydratase small subunit: MCMEM_2128.
3) 2-Methylmaleate <=> D-erythro-3-Methylmalate. 2-Methylmaleate + H2O <=> D-erythro-3-Methylmalate (R03898, EC 4.2.1.35). Catalysed by 3-isopropylmalate/(R)-2-methylmalate dehydratase large subunit: MCMEM_0112; 3-isopropylmalate/(R)-2-methylmalate dehydratase small subunit: MCMEM_2128.
4) D-erythro-3-Methylmalate <=> 2-Oxobutanoate. 2-Oxobutanoate + CO2 + NADH + H+ <=> D-erythro-3-Methylmalate + NAD+ (R00994, EC 1.1.1.85). Catalysed by 3-isopropylmalate dehydrogenase: MCMEM_2129.

Further reactions:
  Pyruvate => (S)-2-Acetolactate. (S)-2-Acetolactate + CO2 <=> 2 Pyruvate (R00226, EC 2.2.1.6). Catalysed by acetolactate synthase I/II/III large subunit: MCMEM_1373, MCMEM_1396; acetolactate synthase I/III small subunit: MCMEM_1397.
  (S)-2-Acetolactate => (R)-Acetoin. (S)-2-Acetolactate <=> (R)-Acetoin + CO2 (R02948, EC 4.1.1.5). Catalysed by acetolactate decarboxylase: MCMEM_1500.

Compounds on the reference map, across all species:
Pyruvate; Acetyl-CoA; L-Glutamate; 2-Oxoglutarate; Acetate; Glyoxylate; Propanoyl-CoA; 2-Oxobutanoate; cis-Aconitate; Itaconate; Itaconyl-CoA; 4-Methylene-L-glutamate; (R)-Acetoin; (3S)-Citramalyl-CoA; 4-Methylene-L-glutamine; Mesaconate; 2-Methylmaleate; trans-Aconitate; (R)-2-Methylmalate; (S)-2-Methylmalate; 2-Hydroxyglutarate; Propanoyl phosphate; L-threo-3-Methylaspartate; (S)-2-Acetolactate; L-erythro-3-Methylmalyl-CoA; 2-Methylfumaryl-CoA; L-threo-3-Methylmalate; Methyloxaloacetate; D-threo-3-Methylmalate; D-erythro-3-Methylmalate; Parapyruvate; 4-Hydroxy-4-methylglutamate; 4-Methylene-2-oxoglutarate; 4-Methyl-L-glutamate; 2-Hydroxyparaconate

Modules complete in this genome:
  Isoleucine biosynthesis, pyruvate => 2-oxobutanoate (M00535)

Related pathways:
  Glycolysis / Gluconeogenesis; Citrate cycle (TCA cycle); Alanine, aspartate and glutamate metabolism; Valine, leucine and isoleucine biosynthesis; Pyruvate metabolism; Propanoate metabolism; Nicotinate and nicotinamide metabolism
